L-valine biosynthesis in Hoyosella subflava DQS3-9A1

Class: Amino-acid biosynthesis. Proteins placed by automatic annotation (unreviewed entries).

Sub-pathway: L-valine from pyruvate
Step 1 of 4: acetolactate synthase (EC 2.2.1.6). Genes: AS9A_2505 (F6EFM3), iolD (AS9A_3969, F6EHP1), AS9A_3195 (F6ENH1), ilvB (AS9A_3196, F6ENH2)
  2 pyruvate + H(+) = (2S)-2-acetolactate + CO2 [RHEA:25249]
Step 2 of 4: ketol-acid reductoisomerase (NADP(+)) (EC 1.1.1.86); ketol-acid reductoisomerase [NAD(P)(+)] (EC 1.1.1.383). Genes: ilvC (AS9A_3194, F6ENH0)
  (2R)-2,3-dihydroxy-3-methylbutanoate + NADP(+) = (2S)-2-acetolactate + NADPH + H(+) [RHEA:22068]
  (2R,3R)-2,3-dihydroxy-3-methylpentanoate + NADP(+) = (S)-2-ethyl-2-hydroxy-3-oxobutanoate + NADPH + H(+) [RHEA:13493]
Step 3 of 4: dihydroxy-acid dehydratase (EC 4.2.1.9). Genes: ilvD (AS9A_0054, F6ERJ4)
  (2R)-2,3-dihydroxy-3-methylbutanoate = 3-methyl-2-oxobutanoate + H2O [RHEA:24809]
  (2R,3R)-2,3-dihydroxy-3-methylpentanoate = (S)-3-methyl-2-oxopentanoate + H2O [RHEA:27694]
Step 3 of 4: dihydroxy-acid dehydratase (EC 4.2.1.9). Genes: ilvD (AS9A_3198, F6ENH4)
  (2R,3R)-2,3-dihydroxy-3-methylpentanoate = (S)-3-methyl-2-oxopentanoate + H2O [RHEA:27694]
  (2R)-2,3-dihydroxy-3-methylbutanoate = 3-methyl-2-oxobutanoate + H2O [RHEA:24809]
Step 4 of 4: branched-chain-amino-acid transaminase (EC 2.6.1.42). Genes: AS9A_1266 (F6EEM1)
  L-valine + 2-oxoglutarate = 3-methyl-2-oxobutanoate + L-glutamate [RHEA:24813]
  L-leucine + 2-oxoglutarate = 4-methyl-2-oxopentanoate + L-glutamate [RHEA:18321]
  L-isoleucine + 2-oxoglutarate = (S)-3-methyl-2-oxopentanoate + L-glutamate [RHEA:24801]
